A KEGG organism pathway
Organism: Pleurodeles waltl (Iberian ribbed newt) (Eukaryotes > Animals > Amphibians > Caudata)
Derived from the reference map by orthology, which does not show that the pathway is active here.

## Reaction sequence 1 (genes listed for only part of it)
1. 4-Hydroxybenzoate + all-trans-Polyprenyl diphosphate => 4-Hydroxy-3-polyprenylbenzoate. Reaction R05000. No gene is listed for this step.
2. 4-Hydroxy-3-polyprenylbenzoate => 3,4-Dihydroxy-5-polyprenylbenzoate. 4-Hydroxy-3-polyprenylbenzoate + 2 Reduced [2Fe-2S] ferredoxin + Oxygen + 2 H+ <=> 3,4-Dihydroxy-5-polyprenylbenzoate + 2 Oxidized [2Fe-2S] ferredoxin + H2O (R08770, EC 1.14.15.45). Catalysed by 4-hydroxy-3-polyprenylbenzoate 5-hydroxylase / 2-methoxy-6-polyprenylphenol 4-hydroxylase: COQ6 (138260226).
3. 3,4-Dihydroxy-5-polyprenylbenzoate => 3-Methoxy-4-hydroxy-5-polyprenylbenzoate. 3,4-Dihydroxy-5-polyprenylbenzoate + S-Adenosyl-L-methionine <=> 3-Methoxy-4-hydroxy-5-polyprenylbenzoate + S-Adenosyl-L-homocysteine (R08771, EC 2.1.1.114). Catalysed by polyprenyldihydroxybenzoate methyltransferase / 3-demethylubiquinol 3-O-methyltransferase: COQ3 (138296429).
4. 3-Methoxy-4-hydroxy-5-polyprenylbenzoate => 2-Polyprenyl-6-methoxyphenol. 3-Methoxy-4-hydroxy-5-polyprenylbenzoate <=> 2-Polyprenyl-6-methoxyphenol + CO2 (R08772, EC 4.1.1.130). Catalysed by 4-hydroxy-3-methoxy-5-polyprenylbenzoate decarboxylase: COQ4 (138301202).
5. 2-Polyprenyl-6-methoxyphenol => 2-Methoxy-6-all-trans-polyprenyl-1,4-benzoquinol. 2-Polyprenyl-6-methoxyphenol + 2 Reduced [2Fe-2S] ferredoxin + Oxygen + 2 H+ <=> 2-Methoxy-6-all-trans-polyprenyl-1,4-benzoquinol + 2 Oxidized [2Fe-2S] ferredoxin + H2O (R13426, EC 1.14.15.46). Catalysed by 4-hydroxy-3-polyprenylbenzoate 5-hydroxylase / 2-methoxy-6-polyprenylphenol 4-hydroxylase: COQ6.
6. 2-Methoxy-6-all-trans-polyprenyl-1,4-benzoquinol => 5-Methoxy-2-methyl-3-(all-trans-polyprenyl)benzene-1,4-diol. Reaction R09737. No gene is listed for this step.
7. 5-Methoxy-2-methyl-3-(all-trans-polyprenyl)benzene-1,4-diol <=> 2-Polyprenyl-3-methyl-6-methoxy-1,4-benzoquinone. Reaction R13456. No gene is listed for this step.
8. 2-Polyprenyl-3-methyl-6-methoxy-1,4-benzoquinone => 2-Polyprenyl-3-methyl-5-hydroxy-6-methoxy-1,4-benzoquinone. 2-Polyprenyl-3-methyl-6-methoxy-1,4-benzoquinone + NADH + Oxygen <=> 2-Polyprenyl-3-methyl-5-hydroxy-6-methoxy-1,4-benzoquinone + NAD+ + H2O (R13408, EC 1.14.13.253). Catalysed by 3-demethoxyubiquinone 3-hydroxylase (NADH): COQ7 (138261363).
9. 2-Polyprenyl-3-methyl-5-hydroxy-6-methoxy-1,4-benzoquinone <=> Ubiquinone. 2-Polyprenyl-3-methyl-5-hydroxy-6-methoxy-1,4-benzoquinone + S-Adenosyl-L-methionine <=> Ubiquinone + S-Adenosyl-L-homocysteine (R08781, EC 2.1.1.64). Catalysed by polyprenyldihydroxybenzoate methyltransferase / 3-demethylubiquinol 3-O-methyltransferase: COQ3.

## Further reactions
  Phylloquinol => Vitamin K1 epoxide. Gla protein + Vitamin K1 epoxide + H2O <=> Gla protein precursor + Phylloquinol + CO2 + Oxygen (R05144, EC 4.1.1.90). Catalysed by vitamin K-dependent gamma-carboxylase: GGCX (138266044).
  Vitamin K1 epoxide => Phylloquinone. Phylloquinone + Oxidized dithiothreitol + H2O <=> Vitamin K1 epoxide + Dithiothreitol (R03511, EC 1.17.4.4). Catalysed by vitamin-K-epoxide reductase (warfarin-sensitive): VKORC1L1 (138286522), VKORC1 (138304276).
  Phylloquinone => Phylloquinol. Phylloquinone + NADH + H+ <=> Phylloquinol + NAD+ (R03816, EC 1.6.5.2). Catalysed by NAD(P)H dehydrogenase (quinone): 138267141, NQO1 (138267619).
  Menaquinol => 2,3-Epoxymenaquinone. 2,3-Epoxymenaquinone + Gla protein + H2O <=> Menaquinol + Gla protein precursor + CO2 + Oxygen (R09991, EC 4.1.1.90). Catalysed by vitamin K-dependent gamma-carboxylase: GGCX.
  2,3-Epoxymenaquinone => Menaquinone. 2,3-Epoxymenaquinone + Dithiothreitol <=> Menaquinone + Oxidized dithiothreitol + H2O (R09992, EC 1.17.4.4). Catalysed by vitamin-K-epoxide reductase (warfarin-sensitive): VKORC1L1, VKORC1.
  Menaquinone => Menaquinol. Menaquinone + H+ + NADH <=> Menaquinol + NAD+ (R02964, EC 1.6.5.2). Catalysed by NAD(P)H dehydrogenase (quinone): 138267141, NQO1.
  L-Tyrosine => 3-(4-Hydroxyphenyl)pyruvate. L-Tyrosine + 2-Oxoglutarate <=> 3-(4-Hydroxyphenyl)pyruvate + L-Glutamate (R00734, EC 2.6.1.5). Catalysed by tyrosine aminotransferase: TAT (138268062).
  2-Hexaprenyl-3-methyl-5-hydroxy-6-methoxy-1,4-benzoquinone => Ubiquinone. 2-Hexaprenyl-3-methyl-5-hydroxy-6-methoxy-1,4-benzoquinone + S-Adenosyl-L-methionine <=> Ubiquinone-6 + S-Adenosyl-L-homocysteine (R02175, EC 2.1.1.64). Catalysed by polyprenyldihydroxybenzoate methyltransferase / 3-demethylubiquinol 3-O-methyltransferase: COQ3.
  S-Adenosyl-L-methionine + 3-Demethylubiquinone-9 <=> S-Adenosyl-L-homocysteine + Ubiquinone-9 (R07235, EC 2.1.1.64). Catalysed by polyprenyldihydroxybenzoate methyltransferase / 3-demethylubiquinol 3-O-methyltransferase: COQ3.
  2-Polyprenyl-6-methoxyphenol + Oxygen <=> 2-Polyprenyl-6-methoxy-1,4-benzoquinone + H2O (R08773, EC 1.14.13.-). Catalysed by 4-hydroxy-3-polyprenylbenzoate 5-hydroxylase / 2-methoxy-6-polyprenylphenol 4-hydroxylase: COQ6.

The pathway described above: Ubiquinone and other terpenoid-quinone biosynthesis - Pleurodeles waltl (Iberian ribbed newt)
KEGG pathway pwl00130
Class: Metabolism > Metabolism of cofactors and vitamins
